AGORA2 Syntrophus aciditrophicus SB: Purine catabolism
Organism: Syntrophus aciditrophicus SB
3 reactions and 4 genes.

reaction | equation | compartment | EC | gene rule | PMID
5aizc decarboxylase | 5-amino-1-(5-phospho-D-ribosyl)imidazole-4-carboxylate + H+ -> 5-amino-1-(5-phospho-D-ribosyl)imidazole + CO2 | cytosol | 4.1.1.21 | (unknown gene and SYN_RS03445) or SYN_RS03445 | -
5-Nucleotidase (IMP) | H2O + IMP -> Inosine + phosphate | cytosol | 3.1.3.5, 3.1.3.99 | SYN_RS02785 | -
xanthine phosphoribosyltransferase | 5-Phospho-alpha-D-ribose 1-diphosphate + Xanthine -> Diphosphate + Xanthosine 5-phosphate | cytosol | 2.4.2.22, 2.4.2.8 | SYN_RS03410 or SYN_RS02295 | -

Genes: SYN_RS03445, SYN_RS02785, SYN_RS03410, SYN_RS02295